Organism: Pedobacter puniceus. Proteins placed by automatic annotation (unreviewed entries).

Sub-pathway: L-isoleucine from 2-oxobutanoate
Step 1 of 4: acetolactate synthase (EC 2.2.1.6). Genes: ilvN (GJJ64_12635, A0A7K0FPZ2), ilvB (GJJ64_12640, A0A7K0FRW8)
  2 pyruvate + H(+) = (2S)-2-acetolactate + CO2 [RHEA:25249]
Step 2 of 4: ketol-acid reductoisomerase (NADP(+)) (EC 1.1.1.86); ketol-acid reductoisomerase [NAD(P)(+)] (EC 1.1.1.383). Genes: ilvC (GJJ64_12630, A0A7K0FPZ4)
  (2R)-2,3-dihydroxy-3-methylbutanoate + NADP(+) = (2S)-2-acetolactate + NADPH + H(+) [RHEA:22068]
  (2R,3R)-2,3-dihydroxy-3-methylpentanoate + NADP(+) = (S)-2-ethyl-2-hydroxy-3-oxobutanoate + NADPH + H(+) [RHEA:13493]
Step 3 of 4: dihydroxy-acid dehydratase (EC 4.2.1.9). Genes: ilvD (GJJ64_12645, A0A7K0FQY0)
  (2R)-2,3-dihydroxy-3-methylbutanoate = 3-methyl-2-oxobutanoate + H2O [RHEA:24809]
  (2R,3R)-2,3-dihydroxy-3-methylpentanoate = (S)-3-methyl-2-oxopentanoate + H2O [RHEA:27694]
Step 4 of 4: branched-chain-amino-acid transaminase (EC 2.6.1.42). Genes: GJJ64_08655 (A0A7K0FMQ0), ilvE (GJJ64_12650, A0A7K0FQB1)
  L-leucine + 2-oxoglutarate = 4-methyl-2-oxopentanoate + L-glutamate [RHEA:18321]
  L-valine + 2-oxoglutarate = 3-methyl-2-oxobutanoate + L-glutamate [RHEA:24813]
  L-isoleucine + 2-oxoglutarate = (S)-3-methyl-2-oxopentanoate + L-glutamate [RHEA:24801]

Pathway: L-isoleucine biosynthesis (amino-acid biosynthesis) in Pedobacter puniceus.
